# Virion - Herpesvirus - Phocoena sinus (vaquita)
KEGG pathway psiu03266
Organism: Phocoena sinus (vaquita) (Eukaryotes > Animals > Mammals > Artiodactyla)
The steps and any description are KEGG's general ones. This genome's genes are matched to them by orthology.
Class: Genetic Information Processing > Information processing in viruses

## Genes
  IDE (116741559): insulin-degrading enzyme isoform X1 [K01408; EC 3.4.24.56]
  NECTIN1 (116758612): poliovirus receptor-related protein 1 [K06081]
  ITGA5 (116760042): integrin alpha-5 isoform X1 [K06484]
  ITGB3 (116746035): integrin beta-3 [K06493]
  NECTIN2 (116744059): poliovirus receptor-related protein 2 [K06531]
  IGF2R (116763720): cation-independent mannose-6-phosphate receptor [K06564]
  116740047: paired immunoglobulin-like type 2 receptor [K15411]
